Degradation of flavonoids - Ilyobacter polytropus
KEGG pathway ipo00946
Organism: Ilyobacter polytropus (Prokaryotes > Bacteria > Fusobacteriota > Ilyobacter)
Projected from a reference pathway through KEGG orthologs, so not all of it need apply to this organism.
Class: Metabolism > Biosynthesis of other secondary metabolites

[Reactions]
* Eriodictyol => 3-Hydroxyphloretin. Eriodictyol + NADH + H+ <=> 3-Hydroxyphloretin + NAD+ (R13072). Catalysed by flavanone/flavanol-cleaving reductase: Ilyop_1640.
* Naringenin => Phloretin. Naringenin + NADH + H+ <=> Phloretin + NAD+ (R13073). Catalysed by flavanone/flavanol-cleaving reductase: Ilyop_1640.
